L-threonine degradation via oxydo-reductase pathway in Labedaea rhizosphaerae

Class: Amino-acid degradation. Proteins placed by automatic annotation (unreviewed entries).

Sub-pathway: glycine from L-threonine
Step 1 of 2: L-threonine 3-dehydrogenase (EC 1.1.1.103). Genes: tdh (EV186_1011170, A0A4R6SP21)
  L-threonine + NAD(+) = (2S)-2-amino-3-oxobutanoate + NADH + H(+) [RHEA:13161]
Step 2 of 2: glycine C-acetyltransferase (EC 2.3.1.29). Genes: kbl (EV186_1011169, A0A4R6SMS8)
  glycine + acetyl-CoA = (2S)-2-amino-3-oxobutanoate + CoA [RHEA:20736]
